Hydrogen sulfide biosynthesis in Candidatus Methylospira mobilis

Class: Sulfur metabolism. Proteins placed by automatic annotation (unreviewed entries).

Sub-pathway: sulfite from sulfate
Step 1 of 3: sulfate adenylyltransferase (EC 2.7.7.4). Genes: cysD (F6R98_17595, A0A5Q0BK81), cysN (F6R98_15150, A0A5Q0BNW9), cysN (F6R98_17600, A0A5Q0BPU5), cysD (F6R98_15155, A0A5Q0BTZ1)
  sulfate + ATP + H(+) = adenosine 5'-phosphosulfate + diphosphate [RHEA:18133]
Step 2 of 3: adenylyl-sulfate kinase (EC 2.7.1.25). Genes: cysC (F6R98_19685, A0A5Q0BKW8)
  adenosine 5'-phosphosulfate + ATP = 3'-phosphoadenylyl sulfate + ADP + H(+) [RHEA:24152]

Sub-pathway: hydrogen sulfide from sulfite (NADPH route)
Step 1 of 1: assimilatory sulfite reductase (NADPH) (EC 1.8.1.2). Genes: F6R98_15165 (A0A5Q0BJ08), cysI (F6R98_15160, A0A5Q0BJR8)
  hydrogen sulfide + 3 NADP(+) + 3 H2O = sulfite + 3 NADPH + 4 H(+) [RHEA:13801]
